# Purine metabolism - Perognathus longimembris pacificus (Pacific pocket mouse)
KEGG pathway plop00230
Organism: Perognathus longimembris pacificus (Pacific pocket mouse) (Eukaryotes > Animals > Mammals > Rodents)
The steps and any description are KEGG's general ones. This genome's genes are matched to them by orthology.
Class: Metabolism > Nucleotide metabolism

## De novo purine biosynthesis, PRPP + glutamine => IMP (module M00048, complete in this genome)
Step 1: 5-Phospho-alpha-D-ribose 1-diphosphate + L-Glutamine => 5-Phosphoribosylamine. 5-Phosphoribosylamine + Diphosphate + L-Glutamate <=> L-Glutamine + 5-Phospho-alpha-D-ribose 1-diphosphate + H2O (R01072, EC 2.4.2.14). Catalysed by amidophosphoribosyltransferase: Ppat (125364938).
Step 2: 5-Phosphoribosylamine => 5'-Phosphoribosylglycinamide. ATP + 5-Phosphoribosylamine + Glycine <=> ADP + Orthophosphate + 5'-Phosphoribosylglycinamide (R04144, EC 6.3.4.13). Catalysed by phosphoribosylamine--glycine ligase / phosphoribosylglycinamide formyltransferase / phosphoribosylformylglycinamidine cyclo-ligase: Gart (125351494).
Step 3: 5'-Phosphoribosylglycinamide => 5'-Phosphoribosyl-N-formylglycinamide. 10-Formyltetrahydrofolate + 5'-Phosphoribosylglycinamide <=> Tetrahydrofolate + 5'-Phosphoribosyl-N-formylglycinamide (R04325, EC 2.1.2.2). Catalysed by phosphoribosylamine--glycine ligase / phosphoribosylglycinamide formyltransferase / phosphoribosylformylglycinamidine cyclo-ligase: Gart.
Step 4: 5'-Phosphoribosyl-N-formylglycinamide => 2-(Formamido)-N1-(5'-phosphoribosyl)acetamidine. ATP + 5'-Phosphoribosyl-N-formylglycinamide + L-Glutamine + H2O <=> ADP + Orthophosphate + 2-(Formamido)-N1-(5'-phosphoribosyl)acetamidine + L-Glutamate (R04463, EC 6.3.5.3). Catalysed by phosphoribosylformylglycinamidine synthase: Pfas (125365818).
Step 5: 2-(Formamido)-N1-(5'-phosphoribosyl)acetamidine => Aminoimidazole ribotide. ATP + 2-(Formamido)-N1-(5'-phosphoribosyl)acetamidine <=> ADP + Orthophosphate + Aminoimidazole ribotide (R04208, EC 6.3.3.1). Catalysed by phosphoribosylamine--glycine ligase / phosphoribosylglycinamide formyltransferase / phosphoribosylformylglycinamidine cyclo-ligase: Gart.
Step 6: Aminoimidazole ribotide => 5-Carboxyamino-1-(5-phospho-D-ribosyl)imidazole. Reaction R07404. No gene is listed for this step.
Step 7: 5-Carboxyamino-1-(5-phospho-D-ribosyl)imidazole <=> 1-(5-Phospho-D-ribosyl)-5-amino-4-imidazolecarboxylate. Reaction R07405. No gene is listed for this step.
Alternative to steps 6-7: Aminoimidazole ribotide <=> 1-(5-Phospho-D-ribosyl)-5-amino-4-imidazolecarboxylate. 1-(5-Phospho-D-ribosyl)-5-amino-4-imidazolecarboxylate <=> Aminoimidazole ribotide + CO2 (R04209, EC 4.1.1.21). Catalysed by phosphoribosylaminoimidazole carboxylase / phosphoribosylaminoimidazole-succinocarboxamide synthase: Paics (125364939).
Step 8: 1-(5-Phospho-D-ribosyl)-5-amino-4-imidazolecarboxylate <=> 1-(5'-Phosphoribosyl)-5-amino-4-(N-succinocarboxamide)-imidazole. ATP + 1-(5-Phospho-D-ribosyl)-5-amino-4-imidazolecarboxylate + L-Aspartate <=> ADP + Orthophosphate + 1-(5'-Phosphoribosyl)-5-amino-4-(N-succinocarboxamide)-imidazole (R04591, EC 6.3.2.6). Catalysed by phosphoribosylaminoimidazole carboxylase / phosphoribosylaminoimidazole-succinocarboxamide synthase: Paics.
Step 9: 1-(5'-Phosphoribosyl)-5-amino-4-(N-succinocarboxamide)-imidazole <=> 1-(5'-Phosphoribosyl)-5-amino-4-imidazolecarboxamide. 1-(5'-Phosphoribosyl)-5-amino-4-(N-succinocarboxamide)-imidazole <=> Fumarate + 1-(5'-Phosphoribosyl)-5-amino-4-imidazolecarboxamide (R04559, EC 4.3.2.2). Catalysed by adenylosuccinate lyase: Adsl (125358091).
Step 10: 1-(5'-Phosphoribosyl)-5-amino-4-imidazolecarboxamide => 1-(5'-Phosphoribosyl)-5-formamido-4-imidazolecarboxamide. 10-Formyltetrahydrofolate + 1-(5'-Phosphoribosyl)-5-amino-4-imidazolecarboxamide <=> Tetrahydrofolate + 1-(5'-Phosphoribosyl)-5-formamido-4-imidazolecarboxamide (R04560, EC 2.1.2.3). Catalysed by phosphoribosylaminoimidazolecarboxamide formyltransferase / IMP cyclohydrolase: Atic (125350333).
Step 11: 1-(5'-Phosphoribosyl)-5-formamido-4-imidazolecarboxamide <=> IMP. IMP + H2O <=> 1-(5'-Phosphoribosyl)-5-formamido-4-imidazolecarboxamide (R01127, EC 3.5.4.10). Catalysed by phosphoribosylaminoimidazolecarboxamide formyltransferase / IMP cyclohydrolase: Atic.

## Adenine ribonucleotide degradation, AMP => Urate (module M00958, complete in this genome)
Step 1: AMP => IMP. AMP + H2O <=> IMP + Ammonia (R00181, EC 3.5.4.6). Catalysed by AMP deaminase: Ampd1 (125355451), Ampd3 (125362368), Ampd2 (125363814).
Step 2: IMP => Inosine. IMP + H2O <=> Inosine + Orthophosphate (R01126, EC 3.1.3.5). Catalysed by 5'-nucleotidase: Nt5c2 (125346099), Nt5c1a (125354966), Nt5c1b (125356717), Nt5m (125365108), Nt5c (125365473), 125367590; 5'-nucleotidase: Nt5e (125357561).
Step 3: From the substrate of step 1: AMP => Adenosine. AMP + H2O <=> Adenosine + Orthophosphate (R00183, EC 3.1.3.5). Catalysed by 5'-nucleotidase: Nt5c2, Nt5c1a, Nt5c1b, Nt5m, Nt5c, 125367590; 5'-nucleotidase: Nt5e.
Step 4: Adenosine => Inosine. Adenosine + H2O <=> Inosine + Ammonia (R01560, EC 3.5.4.4). Catalysed by adenosine deaminase: Ada (125353814); purine-nucleoside/S-methyl-5'-thioadenosine phosphorylase / adenosine deaminase: Lacc1 (125348245).
Step 5: Inosine <=> Hypoxanthine. Inosine + Orthophosphate <=> Hypoxanthine + alpha-D-Ribose 1-phosphate (R01863, EC 2.4.2.1). Catalysed by purine-nucleoside phosphorylase: Pnp (125358522); purine-nucleoside/S-methyl-5'-thioadenosine phosphorylase / adenosine deaminase: Lacc1.
Step 6: Hypoxanthine => Xanthine. Hypoxanthine + NAD+ + H2O <=> Xanthine + NADH + H+ (R01768, EC 1.17.1.4). Catalysed by xanthine dehydrogenase/oxidase: Xdh (125356586). Alternatively: Hypoxanthine + Oxygen + H2O <=> Xanthine + Hydrogen peroxide (R01769, EC 1.17.3.2). Catalysed by xanthine dehydrogenase/oxidase: Xdh.
Step 7: Xanthine => Urate. Xanthine + NAD+ + H2O <=> Urate + NADH + H+ (R02103, EC 1.17.1.4). Catalysed by xanthine dehydrogenase/oxidase: Xdh. Alternatively: Xanthine + H2O + Oxygen <=> Urate + Hydrogen peroxide (R02107, EC 1.17.3.2). Catalysed by xanthine dehydrogenase/oxidase: Xdh.

## Adenine ribonucleotide biosynthesis, IMP => ADP,ATP (module M00049, complete in this genome)
Step 1: IMP => N6-(1,2-Dicarboxyethyl)-AMP. GTP + IMP + L-Aspartate <=> GDP + Orthophosphate + N6-(1,2-Dicarboxyethyl)-AMP (R01135, EC 6.3.4.4). Catalysed by adenylosuccinate synthase: Adss2 (125359657), Adss1 (125363450).
Step 2: N6-(1,2-Dicarboxyethyl)-AMP => AMP. N6-(1,2-Dicarboxyethyl)-AMP <=> Fumarate + AMP (R01083, EC 4.3.2.2). Catalysed by adenylosuccinate lyase: Adsl.
Step 3: AMP <=> ADP. ATP + AMP <=> 2 ADP (R00127, EC 2.7.4.3). Catalysed by adenylate kinase: 125347635, Ak1 (125349427), Ak2 (125354876), Ak4 (125355260), Ak5 (125355323), Ak8 (125356407), 125356567, Ak7 (125363151); adenylate kinase: 125342405, Ak6 (125367832); adenylate/nucleoside-diphosphate kinase: Ak9 (125357542). Alternatively: Nucleoside triphosphate + AMP <=> NDP + ADP (R00333, EC 2.7.4.10). Catalysed by nucleoside-triphosphate--adenylate kinase: Ak3 (125366064).
Step 4: ADP <=> ATP. ATP + NDP <=> ADP + Nucleoside triphosphate (R00331, EC 2.7.4.6). Catalysed by nucleoside-diphosphate kinase: Nme4 (125340747), Nme6 (125342404), Nme7 (125360107), 125366118, 125366119; adenylate/nucleoside-diphosphate kinase: Ak9.

## Guanine ribonucleotide biosynthesis, IMP => GDP,GTP (module M00050, complete in this genome)
Step 1: IMP => Xanthosine 5'-phosphate. IMP + NAD+ + H2O <=> Xanthosine 5'-phosphate + NADH + H+ (R01130, EC 1.1.1.205). Catalysed by IMP dehydrogenase: Impdh2 (125342569), Impdh1 (125347109).
Step 2: Xanthosine 5'-phosphate => GMP. ATP + Xanthosine 5'-phosphate + Ammonia <=> AMP + Diphosphate + GMP (R01230, EC 6.3.5.2). Catalysed by GMP synthase (glutamine-hydrolysing): Gmps (125352039). Alternatively: ATP + Xanthosine 5'-phosphate + L-Glutamine + H2O <=> AMP + Diphosphate + GMP + L-Glutamate (R01231, EC 6.3.5.2). Catalysed by GMP synthase (glutamine-hydrolysing): Gmps.
Step 3: GMP <=> GDP. ATP + GMP <=> ADP + GDP (R00332, EC 2.7.4.8). Catalysed by guanylate kinase: Guk1 (125359997).
Step 4: GDP <=> GTP. ATP + GDP <=> ADP + GTP (R00330, EC 2.7.4.6). Catalysed by nucleoside-diphosphate kinase: Nme4, Nme6, Nme7, 125366118, 125366119; adenylate/nucleoside-diphosphate kinase: Ak9.

## Guanine ribonucleotide degradation, GMP => Urate (module M00959, complete in this genome)
Step 1: GMP => Guanosine. GMP + H2O <=> Guanosine + Orthophosphate (R01227, EC 3.1.3.5). Catalysed by 5'-nucleotidase: Nt5c2, Nt5c1a, Nt5c1b, Nt5m, Nt5c, 125367590; 5'-nucleotidase: Nt5e.
Step 2: Guanosine <=> Guanine. Guanosine + Orthophosphate <=> Guanine + alpha-D-Ribose 1-phosphate (R02147, EC 2.4.2.1). Catalysed by purine-nucleoside phosphorylase: Pnp; purine-nucleoside/S-methyl-5'-thioadenosine phosphorylase / adenosine deaminase: Lacc1.
Step 3: Guanine => Xanthine. Guanine + H2O <=> Xanthine + Ammonia (R01676, EC 3.5.4.3). Catalysed by guanine deaminase: Gda (125355410).
Step 4: Xanthine => Urate. Reaction R02103 (Xdh), as in step 7 of module M00958. Alternatively: Reaction R02107 (Xdh), as in step 7 of module M00958.

## Deoxyribonucleotide biosynthesis, ADP/GDP/CDP/UDP => dATP/dGTP/dCTP/dUTP (module M00053, complete in this genome)
Step 1: ADP => dADP. dADP + Thioredoxin disulfide + H2O <=> Thioredoxin + ADP (R02017, EC 1.17.4.1). Catalysed by ribonucleoside-diphosphate reductase subunit M1: Rrm1 (125361919); ribonucleoside-diphosphate reductase subunit M2: Rrm2 (125356737), Rrm2b (125360730).
Step 2: dADP <=> dATP. ATP + dADP <=> ADP + dATP (R01137, EC 2.7.4.6). Catalysed by nucleoside-diphosphate kinase: Nme4, Nme6, Nme7, 125366118, 125366119; adenylate/nucleoside-diphosphate kinase: Ak9.
Step 3: New starting compound: GDP => dGDP. dGDP + Thioredoxin disulfide + H2O <=> GDP + Thioredoxin (R02019, EC 1.17.4.1). Catalysed by ribonucleoside-diphosphate reductase subunit M1: Rrm1; ribonucleoside-diphosphate reductase subunit M2: Rrm2, Rrm2b.
Step 4: dGDP <=> dGTP. ATP + dGDP <=> ADP + dGTP (R01857, EC 2.7.4.6). Catalysed by nucleoside-diphosphate kinase: Nme4, Nme6, Nme7, 125366118, 125366119; adenylate/nucleoside-diphosphate kinase: Ak9.
Step 5: New starting compound: CDP => dCDP. dCDP + Thioredoxin disulfide + H2O <=> Thioredoxin + CDP (R02024, EC 1.17.4.1). Catalysed by ribonucleoside-diphosphate reductase subunit M1: Rrm1; ribonucleoside-diphosphate reductase subunit M2: Rrm2, Rrm2b.
Step 6: dCDP => dCTP. ATP + dCDP <=> ADP + dCTP (R02326, EC 2.7.4.6). Catalysed by nucleoside-diphosphate kinase: Nme4, Nme6, Nme7, 125366118, 125366119; adenylate/nucleoside-diphosphate kinase: Ak9.
Step 7: New starting compound: UDP => dUDP. dUDP + Thioredoxin disulfide + H2O <=> Thioredoxin + UDP (R02018, EC 1.17.4.1). Catalysed by ribonucleoside-diphosphate reductase subunit M1: Rrm1; ribonucleoside-diphosphate reductase subunit M2: Rrm2, Rrm2b.
Step 8: dUDP => dUTP. ATP + dUDP <=> ADP + dUTP (R02331, EC 2.7.4.6). Catalysed by nucleoside-diphosphate kinase: Nme4, Nme6, Nme7, 125366118, 125366119; adenylate/nucleoside-diphosphate kinase: Ak9.

## Purine degradation, xanthine => urea (module M00546, partly present)
Step 1: Xanthine => Urate. Reaction R02103 (Xdh), as in step 7 of module M00958. Alternatively: Reaction R02107 (Xdh), as in step 7 of module M00958.
Step 2: Urate => 5-Hydroxyisourate. Urate + Oxygen + H2O <=> 5-Hydroxyisourate + Hydrogen peroxide (R02106, EC 1.7.3.3). Catalysed by urate oxidase: 125354346.
Step 3: 5-Hydroxyisourate => 5-Hydroxy-2-oxo-4-ureido-2,5-dihydro-1H-imidazole-5-carboxylate. Reaction R06601. No gene is listed for this step.
Step 4: 5-Hydroxy-2-oxo-4-ureido-2,5-dihydro-1H-imidazole-5-carboxylate => (S)-Allantoin. 5-Hydroxy-2-oxo-4-ureido-2,5-dihydro-1H-imidazole-5-carboxylate <=> (S)-Allantoin + CO2 (R06604, EC 4.1.1.97). Catalysed by 2-oxo-4-hydroxy-4-carboxy-5-ureidoimidazoline decarboxylase: Urad (125347900).
Step 5: (S)-Allantoin <=> Allantoate. Reaction R02425. No gene is listed for this step.
Step 6: Allantoate <=> Urea. Allantoate + H2O <=> (S)-Ureidoglycolate + Urea (R02422, EC 3.5.3.4). Catalysed by allantoicase: Allc (125356019).

## Further reactions
D-Ribose 5-phosphate => 5-Phospho-alpha-D-ribose 1-diphosphate. ATP + D-Ribose 5-phosphate <=> AMP + 5-Phospho-alpha-D-ribose 1-diphosphate (R01049, EC 2.7.6.1). Catalysed by ribose-phosphate pyrophosphokinase: Prps2 (125343441), Prps1 (125343842), Prps1l1 (125345802), 125355596.
1-(5'-Phosphoribosyl)-5-amino-4-imidazolecarboxamide <=> 5-Amino-4-imidazolecarboxyamide. 1-(5'-Phosphoribosyl)-5-amino-4-imidazolecarboxamide + Diphosphate <=> 5-Amino-4-imidazolecarboxyamide + 5-Phospho-alpha-D-ribose 1-diphosphate (R04378, EC 2.4.2.7). Catalysed by adenine phosphoribosyltransferase: Aprt (125358084).
Hypoxanthine => IMP. IMP + Diphosphate <=> Hypoxanthine + 5-Phospho-alpha-D-ribose 1-diphosphate (R01132, EC 2.4.2.8). Catalysed by hypoxanthine phosphoribosyltransferase: Hprt1 (125342957), 125359225.
Adenine <=> Deoxyadenosine. Deoxyadenosine + Orthophosphate <=> Adenine + 2-Deoxy-D-ribose 1-phosphate (R02557, EC 2.4.2.1). Catalysed by purine-nucleoside phosphorylase: Pnp.
Deoxyadenosine => dAMP. ATP + Deoxyadenosine <=> ADP + dAMP (R02089, EC 2.7.1.76). Catalysed by deoxycitidine/deoxyadenosine/deoxyguanosine kinase: Dck (125364443).
dAMP <=> dADP. ATP + dAMP <=> ADP + dADP (R01547, EC 2.7.4.3). Catalysed by adenylate kinase: 125347635, Ak1, Ak2, Ak4, Ak5, Ak8, 125356567, Ak7; adenylate kinase: 125342405, Ak6; adenylate/nucleoside-diphosphate kinase: Ak9.
dAMP <=> Deoxyadenosine. dAMP + H2O <=> Deoxyadenosine + Orthophosphate (R02088, EC 3.1.3.5, 3.1.3.89). Catalysed by 5'-nucleotidase: Nt5c2, Nt5c1a, Nt5c1b, Nt5m, Nt5c, 125367590; 5'-deoxynucleotidase: Hddc2 (125357255), 125360109; 5'-nucleotidase: Nt5e.
Deoxyadenosine => Deoxyinosine. Deoxyadenosine + H2O <=> Deoxyinosine + Ammonia (R02556, EC 3.5.4.4). Catalysed by adenosine deaminase: Ada.
Deoxyinosine <=> Hypoxanthine. Deoxyinosine + Orthophosphate <=> Hypoxanthine + 2-Deoxy-D-ribose 1-phosphate (R02748, EC 2.4.2.1). Catalysed by purine-nucleoside phosphorylase: Pnp.
Adenine => 8-Hydroxyadenine. Adenine + NAD+ + H2O <=> 8-Hydroxyadenine + NADH + H+ (R12987, EC 1.17.1.4). Catalysed by xanthine dehydrogenase/oxidase: Xdh.
8-Hydroxyadenine => 2,8-Dihydroxyadenine. 8-Hydroxyadenine + NAD+ + H2O <=> 2,8-Dihydroxyadenine + NADH + H+ (R12988, EC 1.17.1.4). Catalysed by xanthine dehydrogenase/oxidase: Xdh.
8-Hydroxyadenine => 2,8-Dihydroxyadenine. 8-Hydroxyadenine + H2O + Oxygen <=> 2,8-Dihydroxyadenine + Hydrogen peroxide (R12990, EC 1.17.3.2). Catalysed by xanthine dehydrogenase/oxidase: Xdh.
Adenine => 8-Hydroxyadenine. Adenine + H2O + Oxygen <=> 8-Hydroxyadenine + Hydrogen peroxide (R12989, EC 1.17.3.2). Catalysed by xanthine dehydrogenase/oxidase: Xdh.
AMP <=> Adenine. AMP + Diphosphate <=> Adenine + 5-Phospho-alpha-D-ribose 1-diphosphate (R00190, EC 2.4.2.7). Catalysed by adenine phosphoribosyltransferase: Aprt.
Adenosine <=> AMP. ATP + Adenosine <=> ADP + AMP (R00185, EC 2.7.1.20). Catalysed by adenosine kinase: Adk (125346483).
Adenosine <=> Adenine. Adenosine + Orthophosphate <=> Adenine + alpha-D-Ribose 1-phosphate (R01561, EC 2.4.2.1). Catalysed by purine-nucleoside phosphorylase: Pnp; purine-nucleoside/S-methyl-5'-thioadenosine phosphorylase / adenosine deaminase: Lacc1.
Xanthine => Xanthosine 5'-phosphate. Xanthosine 5'-phosphate + Diphosphate <=> Xanthine + 5-Phospho-alpha-D-ribose 1-diphosphate (R02142, EC 2.4.2.8). Catalysed by hypoxanthine phosphoribosyltransferase: Hprt1, 125359225.
Xanthosine 5'-phosphate => Xanthosine. Xanthosine 5'-phosphate + H2O <=> Xanthosine + Orthophosphate (R02719, EC 3.1.3.5). Catalysed by 5'-nucleotidase: Nt5c2, Nt5c1a, Nt5c1b, Nt5m, Nt5c, 125367590; 5'-nucleotidase: Nt5e.
Xanthosine <=> Xanthine. Xanthosine + Orthophosphate <=> Xanthine + alpha-D-Ribose 1-phosphate (R02297, EC 2.4.2.1). Catalysed by purine-nucleoside phosphorylase: Pnp.
ADP => AMP. ADP + H2O <=> AMP + Orthophosphate (R00122, EC 3.6.1.5). Catalysed by apyrase: Entpd3 (125342529), Entpd1 (125346223), Entpd8 (125351836).
P1,P4-Bis(5'-adenosyl)tetraphosphate => ATP. P1,P4-Bis(5'-adenosyl)tetraphosphate + H2O <=> ATP + AMP (R00184, EC 3.6.1.17). Catalysed by bis(5'-nucleosidyl)-tetraphosphatase: Nudt2 (125365242).
ATP => ADP. ATP + H2O <=> ADP + Orthophosphate (R00086, EC 3.6.1.15, 3.6.1.5, 3.6.1.-). Catalysed by adenosinetriphosphatase: 125345287, Entpd2 (125351541); apyrase: Entpd3, Entpd1, Entpd8; nucleoside-triphosphatase: Ntpcr (125367159).
ATP => AMP. ATP + H2O <=> AMP + Diphosphate (R00087, EC 3.6.1.9). Catalysed by ectonucleotide pyrophosphatase/phosphodiesterase family member 1/3: Enpp3 (125357291), Enpp1 (125357292).
ATP => 3',5'-Cyclic AMP. ATP <=> 3',5'-Cyclic AMP + Diphosphate (R00089, EC 4.6.1.1). Catalysed by adenylate cyclase 1: Adcy1 (125345732); adenylate cyclase 2: Adcy2 (125367715); adenylate cyclase 3: Adcy3 (125356676); adenylate cyclase 4: 125345042, Adcy4 (125363469); adenylate cyclase 5: Adcy5 (125351778); adenylate cyclase 6: Adcy6 (125365347); adenylate cyclase 7: Adcy7 (125358478); adenylate cyclase 8: Adcy8 (125360503); adenylate cyclase 9: Adcy9 (125340976); adenylate cyclase 10: 125352606, Adcy10 (125359284).
3',5'-Cyclic AMP => AMP. 3',5'-Cyclic AMP + H2O <=> AMP (R00191, EC 3.1.4.17, 3.1.4.53). Catalysed by cAMP-specific phosphodiesterase 4: Pde4a (125348727), Pde4b (125355271), Pde4d (125367627); cGMP-inhibited 3',5'-cyclic phosphodiesterase B: Pde3b (125361177); dual 3',5'-cyclic-AMP and -GMP phosphodiesterase 11: Pde11a (125349967); calcium/calmodulin-dependent 3',5'-cyclic nucleotide phosphodiesterase: Pde1c (125346725), Pde1a (125350494), Pde1b (125363547); cGMP-dependent 3',5'-cyclic phosphodiesterase: Pde2a (125361245); high affinity cAMP-specific 3',5'-cyclic phosphodiesterase 7: Pde7b (125357314), Pde7a (125360417); high affinity cAMP-specific and IBMX-insensitive 3',5'-cyclic phosphodiesterase 8: Pde8a (125338838), Pde8b (125340016); cAMP and cAMP-inhibited cGMP 3',5'-cyclic phosphodiesterase 10: Pde10a (125357483); cGMP-inhibited 3',5'-cyclic phosphodiesterase A: Pde3a (125342842).
GMP => IMP. IMP + Ammonia + NADP+ <=> GMP + NADPH + H+ (R01134, EC 1.7.1.7). Catalysed by GMP reductase: Gmpr (125352997), Gmpr2 (125363492).
Guanine => GMP. GMP + Diphosphate <=> Guanine + 5-Phospho-alpha-D-ribose 1-diphosphate (R01229, EC 2.4.2.8). Catalysed by hypoxanthine phosphoribosyltransferase: Hprt1, 125359225.
GDP => GMP. GDP + H2O <=> GMP + Orthophosphate (R00328, EC 3.6.1.5, 3.6.1.6). Catalysed by apyrase: Entpd3, Entpd1, Entpd8; ectonucleoside triphosphate diphosphohydrolase 5/6: Entpd6 (125353179), Entpd5 (125363528), 125363929; soluble calcium-activated nucleotidase 1: Cant1 (125365405); ectonucleoside triphosphate diphosphohydrolase 4: Entpd4 (125339653).
dGTP => dGMP. dGTP + H2O <=> dGMP + Diphosphate (R01855, EC 3.6.1.-). Catalysed by XTP/dITP diphosphohydrolase: Itpa (125353315).
dGMP <=> Deoxyguanosine. dGMP + H2O <=> Deoxyguanosine + Orthophosphate (R01968, EC 3.1.3.5, 3.1.3.89). Catalysed by 5'-nucleotidase: Nt5c2, Nt5c1a, Nt5c1b, Nt5m, Nt5c, 125367590; 5'-deoxynucleotidase: Hddc2, 125360109; 5'-nucleotidase: Nt5e.
Deoxyguanosine <=> dGMP. ATP + Deoxyguanosine <=> ADP + dGMP (R01967, EC 2.7.1.113). Catalysed by deoxycitidine/deoxyadenosine/deoxyguanosine kinase: Dck; deoxyguanosine kinase: Dguok (125356351).
dGMP <=> dGDP. ATP + dGMP <=> ADP + dGDP (R02090, EC 2.7.4.8). Catalysed by guanylate kinase: Guk1.
N6-Succino-2-amino-2'-deoxyadenylate => dZMP. N6-Succino-2-amino-2'-deoxyadenylate <=> dZMP + Fumarate (R12851, EC 4.3.2.2). Catalysed by adenylosuccinate lyase: Adsl.
dZMP => dZDP. dZMP + ATP <=> dZDP + ADP (R12852, EC 2.7.4.8). Catalysed by guanylate kinase: Guk1.
dZDP => dZTP. dZDP + ATP <=> dZTP + ADP (R12853, EC 2.7.4.6). Catalysed by nucleoside-diphosphate kinase: Nme4, Nme6, Nme7, 125366118, 125366119.
Deoxyguanosine <=> Guanine. Deoxyguanosine + Orthophosphate <=> Guanine + 2-Deoxy-D-ribose 1-phosphate (R01969, EC 2.4.2.1). Catalysed by purine-nucleoside phosphorylase: Pnp.
GTP => GDP. GTP + H2O <=> GDP + Orthophosphate (R00335, EC 3.6.1.5). Catalysed by apyrase: Entpd3, Entpd1, Entpd8.
GTP => GMP. GTP + H2O <=> GMP + Diphosphate (R00426, EC 3.6.1.9). Catalysed by ectonucleotide pyrophosphatase/phosphodiesterase family member 1/3: Enpp3, Enpp1.
Guanosine 3'-diphosphate 5'-triphosphate <=> Guanosine 3',5'-bis(diphosphate). Guanosine 3'-diphosphate 5'-triphosphate + H2O <=> Guanosine 3',5'-bis(diphosphate) + Orthophosphate (R03409, EC 3.6.1.11). Catalysed by exopolyphosphatase: Prune1 (125360017).
Guanosine 3',5'-bis(diphosphate) <=> GDP. Guanosine 3',5'-bis(diphosphate) + H2O <=> GDP + Diphosphate (R00336, EC 3.1.7.2). Catalysed by guanosine-3',5'-bis(diphosphate) 3'-pyrophosphohydrolase: Hddc3 (125338973).
GTP => 3',5'-Cyclic GMP. GTP <=> 3',5'-Cyclic GMP + Diphosphate (R00434, EC 4.6.1.1, 4.6.1.2). Catalysed by adenylate cyclase 1: Adcy1; adenylate cyclase 2: Adcy2; adenylate cyclase 3: Adcy3; adenylate cyclase 4: 125345042, Adcy4; adenylate cyclase 5: Adcy5; adenylate cyclase 6: Adcy6; adenylate cyclase 7: Adcy7; adenylate cyclase 8: Adcy8; adenylate cyclase 9: Adcy9; adenylate cyclase 10: 125352606, Adcy10; guanylate cyclase soluble subunit alpha: Gucy1a2 (125349542), Gucy1a1 (125364442); guanylate cyclase soluble subunit beta: 125347592, Gucy1b1 (125364694); heat-stable enterotoxin receptor: Gucy2c (125342737); guanylate cyclase 2D/E: 125361910, Gucy2d (125365805); guanylate cyclase 2F: Gucy2f (125343709); atrial natriuretic peptide receptor 1: Npr1 (125359443); atrial natriuretic peptide receptor 2: Npr2 (125340154); guanylate cyclase 2G: 125343759.
3',5'-Cyclic GMP => GMP. 3',5'-Cyclic GMP + H2O <=> GMP (R01234, EC 3.1.4.17, 3.1.4.35). Catalysed by rod cGMP-specific 3',5'-cyclic phosphodiesterase subunit alpha: Pde6a (125339834); cGMP-inhibited 3',5'-cyclic phosphodiesterase B: Pde3b; dual 3',5'-cyclic-AMP and -GMP phosphodiesterase 11: Pde11a; calcium/calmodulin-dependent 3',5'-cyclic nucleotide phosphodiesterase: Pde1c, Pde1a, Pde1b; rod cGMP-specific 3',5'-cyclic phosphodiesterase subunit beta: Pde6b (125364761); cone cGMP-specific 3',5'-cyclic phosphodiesterase subunit alpha': Pde6c (125346264); retinal rod rhodopsin-sensitive cGMP 3',5'-cyclic phosphodiesterase subunit delta: Pde6d (125350201); retinal rod rhodopsin-sensitive cGMP 3',5'-cyclic phosphodiesterase subunit gamma: Pde6g (125366221); retinal cone rhodopsin-sensitive cGMP 3',5'-cyclic phosphodiesterase subunit gamma: Pde6h (125345185); high affinity cGMP-specific 3',5'-cyclic phosphodiesterase 9: Pde9a (125351427); cGMP-specific 3',5'-cyclic phosphodiesterase: Pde5a (125341409); cGMP-dependent 3',5'-cyclic phosphodiesterase: Pde2a; cAMP and cAMP-inhibited cGMP 3',5'-cyclic phosphodiesterase 10: Pde10a; cGMP-inhibited 3',5'-cyclic phosphodiesterase A: Pde3a.
GTP => P1,P4-Bis(5'-guanosyl) tetraphosphate. P1,P4-Bis(5'-guanosyl) tetraphosphate + H2O <=> GTP + GMP (R01232, EC 3.6.1.17). Catalysed by bis(5'-nucleosidyl)-tetraphosphatase: Nudt2.
P1,P3-Bis(5'-adenosyl) triphosphate => ADP. P1,P3-Bis(5'-adenosyl) triphosphate + H2O <=> ADP + AMP (R00187, EC 3.6.1.29). Catalysed by bis(5'-adenosyl)-triphosphatase: Fhit (125358696); ectonucleotide pyrophosphatase/phosphodiesterase family member 4: Enpp4 (125352520).
ITP => IDP. ITP + H2O <=> IDP + Orthophosphate (R00719, EC 3.6.1.5). Catalysed by apyrase: Entpd3, Entpd1, Entpd8.
IDP <=> ITP. ATP + IDP <=> ADP + ITP (R00722, EC 2.7.4.6). Catalysed by nucleoside-diphosphate kinase: Nme4, Nme6, Nme7, 125366118, 125366119; adenylate/nucleoside-diphosphate kinase: Ak9.
ITP => IMP. ITP + H2O <=> IMP + Diphosphate (R00720, EC 3.6.1.66). Catalysed by XTP/dITP diphosphohydrolase: Itpa.
IDP => IMP. IDP + H2O <=> IMP + Orthophosphate (R00961, EC 3.6.1.5, 3.6.1.6, 3.6.1.64). Catalysed by apyrase: Entpd3, Entpd1, Entpd8; ectonucleoside triphosphate diphosphohydrolase 5/6: Entpd6, Entpd5, 125363929; soluble calcium-activated nucleotidase 1: Cant1; ectonucleoside triphosphate diphosphohydrolase 4: Entpd4; U8 snoRNA-decapping enzyme: Nudt16 (125342625).
ADP-ribose => D-Ribose 5-phosphate. ADP-ribose + H2O <=> AMP + D-Ribose 5-phosphate (R01054, EC 3.6.1.13, 3.6.1.53). Catalysed by manganese-dependent ADP-ribose/CDP-alcohol diphosphatase: Adprm (125366414); ADP-ribose diphosphatase / 8-oxo-dGDP phosphatase / ADP-D-ribose pyrophosphorylase: Nudt5 (125366806); ADP-ribose diphosphatase: 125343889, Nudt9 (125364629).
alpha-D-Ribose 1-phosphate <=> D-Ribose 5-phosphate (R01057, EC 5.4.2.2, 5.4.2.7). Catalysed by phosphoglucomutase: Pgm1 (125355252); phosphoglucomutase / phosphopentomutase: Pgm2 (125364751).
P1,P4-Bis(5'-xanthosyl) tetraphosphate => XTP. P1,P4-Bis(5'-xanthosyl) tetraphosphate + H2O <=> XTP + Xanthosine 5'-phosphate (R02805, EC 3.6.1.17). Catalysed by bis(5'-nucleosidyl)-tetraphosphatase: Nudt2.
XTP => Xanthosine 5'-phosphate. XTP + H2O <=> Xanthosine 5'-phosphate + Diphosphate (R02720, EC 3.6.1.66). Catalysed by XTP/dITP diphosphohydrolase: Itpa.
dIDP <=> dITP. ATP + dIDP <=> ADP + dITP (R03530, EC 2.7.4.6). Catalysed by nucleoside-diphosphate kinase: Nme4, Nme6, Nme7, 125366118, 125366119; adenylate/nucleoside-diphosphate kinase: Ak9.
dITP => 2'-Deoxyinosine 5'-phosphate. dITP + H2O <=> 2'-Deoxyinosine 5'-phosphate + Diphosphate (R03531, EC 3.6.1.66). Catalysed by XTP/dITP diphosphohydrolase: Itpa.
dIDP => 2'-Deoxyinosine 5'-phosphate. dIDP + H2O <=> 2'-Deoxyinosine 5'-phosphate + Orthophosphate (R10235, EC 3.6.1.64). Catalysed by U8 snoRNA-decapping enzyme: Nudt16.
Sulfate => Adenylyl sulfate. ATP + Sulfate <=> Diphosphate + Adenylyl sulfate (R00529, EC 2.7.7.4). Catalysed by 3'-phosphoadenosine 5'-phosphosulfate synthase: Papss1 (125341383), Papss2 (125346320).
Adenylyl sulfate => 3'-Phosphoadenylyl sulfate. ATP + Adenylyl sulfate <=> ADP + 3'-Phosphoadenylyl sulfate (R00509, EC 2.7.1.25). Catalysed by 3'-phosphoadenosine 5'-phosphosulfate synthase: Papss1, Papss2.

## Modules complete in this genome
De novo purine biosynthesis, PRPP + glutamine => IMP (M00048)
Adenine ribonucleotide biosynthesis, IMP => ADP,ATP (M00049)
Guanine ribonucleotide biosynthesis, IMP => GDP,GTP (M00050)
Deoxyribonucleotide biosynthesis, ADP/GDP/CDP/UDP => dATP/dGTP/dCTP/dUTP (M00053)
PRPP biosynthesis, ribose-5P => PRPP (M00005)
Guanine ribonucleotide degradation, GMP => Urate (M00959)
Adenine ribonucleotide degradation, AMP => Urate (M00958)
